Organism: Schrenkiella parvula
Source: MapMan bin assignment (PLAZA 5.0)

Component (2):
Sp4g11900, Sp1g06240

Component prohibitin (2):
Sp2g16430, Sp7g01130

MapMan bin: Protein homeostasis > proteolysis > metallopeptidase activities > FtsH endopeptidase activities > FtsH mitochondrial protease complexes > FtsH3/10 matrix-AAA protease heterodimers
Identifier: 19.4.5.8.1.2
Parent bin: Protein homeostasis > proteolysis > metallopeptidase activities > FtsH endopeptidase activities > FtsH mitochondrial protease complexes
Child terms with annotated genes: Protein homeostasis > proteolysis > metallopeptidase activities > FtsH endopeptidase activities > FtsH mitochondrial protease complexes > FtsH3/10 matrix-AAA protease heterodimers > component Fts3/10 (2); Protein homeostasis > proteolysis > metallopeptidase activities > FtsH endopeptidase activities > FtsH mitochondrial protease complexes > FtsH3/10 matrix-AAA protease heterodimers > component prohibitin (2)
